# Chloroalkane and chloroalkene degradation - Leucobacter luti
KEGG pathway llut00625
Organism: Leucobacter luti (Prokaryotes > Bacteria > Actinomycetota > Leucobacter)
Derived from the reference map by orthology, which does not show that the pathway is active here.
Class: Metabolism > Xenobiotics biodegradation and metabolism

Reactions
Formaldehyde => Formate. Formaldehyde + NAD+ + H2O <=> Formate + NADH + H+ (R00604, EC 1.2.1.46). Catalysed by glutathione-independent formaldehyde dehydrogenase: fdhA (K1X41_08110).
Chloroacetaldehyde => Chloroacetic acid. Chloroacetaldehyde + NAD+ + H2O <=> Chloroacetic acid + NADH + H+ (R05286, EC 1.2.1.3). Catalysed by aldehyde dehydrogenase (NAD+): K1X41_06250.
trans-3-Chloro-2-propene-1-ol => trans-3-Chloroallyl aldehyde. trans-3-Chloro-2-propene-1-ol + NAD+ <=> trans-3-Chloroallyl aldehyde + NADH + H+ (R05233, EC 1.1.1.1). Catalysed by S-(hydroxymethyl)glutathione dehydrogenase / alcohol dehydrogenase: K1X41_03155, K1X41_13950, K1X41_14710; alcohol dehydrogenase, propanol-preferring: adhP (K1X41_02990), K1X41_08015.
trans-3-Chloroallyl aldehyde => trans-3-Chloroacrylic acid. trans-3-Chloroallyl aldehyde + H2O <=> trans-3-Chloroacrylic acid + 2 H+ (R05237, EC 1.2.1.3). Catalysed by aldehyde dehydrogenase (NAD+): K1X41_06250.
cis-3-Chloro-2-propene-1-ol => cis-3-Chloroallyl aldehyde. cis-3-Chloro-2-propene-1-ol + NAD+ <=> cis-3-Chloroallyl aldehyde + NADH + H+ (R05234, EC 1.1.1.1). Catalysed by S-(hydroxymethyl)glutathione dehydrogenase / alcohol dehydrogenase: K1X41_03155, K1X41_13950, K1X41_14710; alcohol dehydrogenase, propanol-preferring: adhP, K1X41_08015.
cis-3-Chloroallyl aldehyde => cis-3-Chloroacrylic acid. cis-3-Chloroallyl aldehyde + H2O <=> cis-3-Chloroacrylic acid + 2 H+ (R05238, EC 1.2.1.3). Catalysed by aldehyde dehydrogenase (NAD+): K1X41_06250.
